m-cresol degradation in Hypericibacter adhaerens
Subsystem of Hypericibacter-adhaerens (paromita98/RECONSTRUCTION-OF-GENOME-SCALE-METABOLIC-MODEL), a genome-scale metabolic model of Hypericibacter adhaerens. It holds 18 reactions and 11 genes.

reaction | equation | compartment | EC | gene rule | PMID
rxn00958_c0: 4-Hydroxybenzaldehyde:NADP+ oxidoreductase | H2O + NADP + p-Hydroxybenzaldehyde ⇌ 2 H+ + NADPH + 4-Hydroxybenzoate | cytosol | 1.2.1.7 | - | -
rxn01293_c0: Aromatic alcohol:NAD+ oxidoreductase | NAD + Phenylcarbinol ⇌ H+ + NADH + Benzaldehyde | cytosol | 1.1.1.90 | - | -
rxn01033_c0: benzaldehyde:NADP+ oxidoreductase | H2O + NADP + Benzaldehyde ⇌ 2 H+ + NADPH + Benzoate | cytosol | 1.2.1.7 | - | -
rxn01597_c0: cyclohexanol:NAD+ oxidoreductase | H+ + NADH + Cyclohexanone ⇌ NAD + Hexalin | cytosol | 1.1.1.90 | - | -
rxn01902_c0: Phenylethylalcohol:NAD+ oxidoreductase | NAD + 2-phenylethanol ⇌ H+ + NADH + alpha-Tolualdehyde | cytosol | 1.1.1.1 | NZ_CP042582_1_1403109_1404215 | -
rxn02996_c0: 4-Hydroxyphenylethanol:NAD+ oxidoreductase | NAD + Tyrosol ⇌ H+ + NADH + 4-Hydroxyphenylacetaldehyde | cytosol | 1.1.1.1 | NZ_CP042582_1_1403109_1404215 | -
rxn03547_c0: p-Cumic alcohol:NAD+ oxidoreductase | NAD + p-Cumic alcohol ⇌ H+ + NADH + Cuminaldehyde | cytosol | 1.1.1.90 | - | -
rxn03594_c0: 4-Methylbenzyl alcohol:NAD+ oxidoreductase | NAD + 4-Tolylcarbinol ⇌ H+ + NADH + p-Tolualdehyde | cytosol | 1.1.1.90 | - | -
rxn03601_c0: p-Methylbenzaldehyde:NADP+ oxidoreductase | H2O + NADP + p-Tolualdehyde ⇌ 2 H+ + NADPH + Toluate | cytosol | 1.2.1.28 | NZ_CP042582_1_1089426_1090826 or NZ_CP042582_1_1793928_1795355 or NZ_CP042582_1_1991509_1992978 or NZ_CP042582_1_2425901_2427379 or NZ_CP042582_1_2951459_2949939 or NZ_CP042582_1_2965602_2967047 or NZ_CP042582_1_4032008_4030560 or NZ_CP042582_1_5062158_5063603 or NZ_CP042582_1_5321976_5320555 or NZ_CP042582_1_722173_720722 | -
rxn12782_c0: Benzaldehyde dehydrogenase | H2O + NAD + p-Tolualdehyde ⇌ 2 H+ + NADH + Toluate | cytosol | 1.2.1.7 | - | -
rxn03649_c0: Benzyl alcohol dehydrogenase | NAD + 3-methylbenzylalcohol ⇌ H+ + NADH + m-Tolualdehyde | cytosol | 1.1.1.90 | - | -
rxn03935_c0: rxn03935 | H2O + NADP + m-Tolualdehyde ⇌ 2 H+ + NADPH + m-toluate | cytosol | 1.2.1.28 | NZ_CP042582_1_1089426_1090826 or NZ_CP042582_1_1793928_1795355 or NZ_CP042582_1_1991509_1992978 or NZ_CP042582_1_2425901_2427379 or NZ_CP042582_1_2951459_2949939 or NZ_CP042582_1_2965602_2967047 or NZ_CP042582_1_4032008_4030560 or NZ_CP042582_1_5062158_5063603 or NZ_CP042582_1_5321976_5320555 or NZ_CP042582_1_722173_720722 | -
rxn12781_c0: Benzaldehyde dehydrogenase | H2O + NAD + m-Tolualdehyde ⇌ 2 H+ + NADH + m-toluate | cytosol | 1.2.1.7 | - | -
rxn03650_c0: rxn03650 | NAD + 2-Methylbenzyl alcohol ⇌ H+ + NADH + o-Tolualdehyde | cytosol | 1.1.1.90 | - | -
rxn03934_c0: rxn03934 | H2O + NADP + o-Tolualdehyde ⇌ 2 H+ + NADPH + o-Toluate | cytosol | 1.2.1.28 | NZ_CP042582_1_1089426_1090826 or NZ_CP042582_1_1793928_1795355 or NZ_CP042582_1_1991509_1992978 or NZ_CP042582_1_2425901_2427379 or NZ_CP042582_1_2951459_2949939 or NZ_CP042582_1_2965602_2967047 or NZ_CP042582_1_4032008_4030560 or NZ_CP042582_1_5062158_5063603 or NZ_CP042582_1_5321976_5320555 or NZ_CP042582_1_722173_720722 | -
rxn07481_c0: 3-hydroxybenzaldehyde:NADP+ oxidoreductase | H2O + NADP + 3-Hydroxybenzaldehyde ⇌ 2 H+ + NADPH + 3-Hydroxybenzoate | cytosol | 1.2.1.7 | - | -
rxn01189_c0: 3-hydroxybenzoate,NADPH:oxygen oxidoreductase (4-hydroxylating) | H+ + O2 + NADPH + 3-Hydroxybenzoate → H2O + NADP + Protocatechuate | cytosol | 1.14.13.23 | - | -
rxn01884_c0: 3-hydroxybenzoate,NADH:oxygen oxidoreductase (6-hydroxylating) | H+ + O2 + NADH + 3-Hydroxybenzoate → H2O + NAD + Gentisate | cytosol | 1.14.13.24 | - | -

Genes: NZ_CP042582_1_1403109_1404215, NZ_CP042582_1_1089426_1090826, NZ_CP042582_1_1793928_1795355, NZ_CP042582_1_1991509_1992978, NZ_CP042582_1_2425901_2427379, NZ_CP042582_1_2951459_2949939, NZ_CP042582_1_2965602_2967047, NZ_CP042582_1_4032008_4030560, NZ_CP042582_1_5062158_5063603, NZ_CP042582_1_5321976_5320555, NZ_CP042582_1_722173_720722